One subsystem of 10089 (GEMsforTrophicLevels), a genome-scale metabolic model of Mus caroli: 50 reactions and 11 genes.

1. HMR 3053
   12,15,18,21-tetracosatetraenoyl-CoA + 11 CoA + 11 H2O + 11 NAD+ + 7 O2 → 12 acetyl-CoA + 11 H+ + 7 H2O2 + 11 NADH  (peroxisome)

2. HMR 3054
   (9Z,12Z,15Z,18Z,21Z)-tetracosapentaenoyl-CoA + 11 CoA + 11 H2O + 11 NAD+ + 6 O2 → 12 acetyl-CoA + 11 H+ + 6 H2O2 + 11 NADH  (peroxisome)

3. HMR 3055
   (9Z,12Z,15Z,18Z)-tetracosatetraenoyl-CoA + 11 CoA + 11 H2O + 11 NAD+ + 11 O2 → 12 acetyl-CoA + 3 H+ + 11 H2O2 + 11 NADH  (peroxisome)

4. Acyl Coenzyme A Oxidase, EC 1.3.3.6
   hexacosanoyl-CoA + O2 → (2E)-hexacosenoyl-CoA + H2O2  (peroxisome)
   Genes: Acox1 [MGP_CAROLIEiJ_G0017434] or Acox3 [MGP_CAROLIEiJ_G0027149]
   Evidence: PMID 7876265, 17458872

5. Enoyl Coenzyme A Hydratase, EC 4.2.1.17
   (2E)-hexacosenoyl-CoA + H2O → 3-hydroxyhexacosanoyl-CoA  (peroxisome)
   Genes: (LOC110307920 [MGP_CAROLIEiJ_G0018426] or LOC110308239 [MGP_CAROLIEiJ_G0018427]) and Ehhadh [MGP_CAROLIEiJ_G0020596] and MGP_CAROLIEiJ_G0021183 and Hadha [MGP_CAROLIEiJ_G0027052]
   Evidence: PMID 16385454, 8902629, 9089413

6. 3-Hydroxyacyl Coenzyme A Dehydrogenase, EC 1.1.1.35, 1.1.1.211
   3-hydroxyhexacosanoyl-CoA + NAD+ → 3-oxohexacosanoyl-CoA + H+ + NADH  (peroxisome)
   Genes: (LOC110301257 [MGP_CAROLIEiJ_G0032794] or LOC110301085 [MGP_CAROLIEiJ_G0032799]) and Ehhadh [MGP_CAROLIEiJ_G0020596] and Hsd17b4 [MGP_CAROLIEiJ_G0022266]
   Evidence: PMID 16385454, 8902629, 9089413

7. HMR_3060, EC 2.3.1.16
   3-oxohexacosanoyl-CoA + CoA → acetyl-CoA + tetracosanoyl-CoA  (peroxisome)
   Genes: (LOC110301257 [MGP_CAROLIEiJ_G0032794] or LOC110301085 [MGP_CAROLIEiJ_G0032799]) and MGP_CAROLIEiJ_G0022401
   Evidence: PMID 1679347

8. Acyl Coenzyme A Oxidase, EC 1.3.3.6
   O2 + tetracosanoyl-CoA → (2E)-tetracosenoyl-CoA + H2O2  (peroxisome)
   Genes: Acox1 [MGP_CAROLIEiJ_G0017434] or Acox3 [MGP_CAROLIEiJ_G0027149]

9. Enoyl Coenzyme A Hydratase, EC 4.2.1.17
   (2E)-tetracosenoyl-CoA + H2O → 3-hydroxytetracosanoyl-CoA  (peroxisome)
   Genes: (LOC110307920 [MGP_CAROLIEiJ_G0018426] or LOC110308239 [MGP_CAROLIEiJ_G0018427]) and Ehhadh [MGP_CAROLIEiJ_G0020596] and MGP_CAROLIEiJ_G0021183 and Hadha [MGP_CAROLIEiJ_G0027052]

10. 3-Hydroxyacyl Coenzyme A Dehydrogenase, EC 1.1.1.35, 1.1.1.211
   3-hydroxytetracosanoyl-CoA + NAD+ → 3-oxotetracosanoyl-CoA + H+ + NADH  (peroxisome)
   Genes: (LOC110301257 [MGP_CAROLIEiJ_G0032794] or LOC110301085 [MGP_CAROLIEiJ_G0032799]) and Ehhadh [MGP_CAROLIEiJ_G0020596] and Hsd17b4 [MGP_CAROLIEiJ_G0022266]

11. Acetyl Coenzyme A C-Acyltransferase, EC 2.3.1.16
   3-oxotetracosanoyl-CoA + CoA → acetyl-CoA + docosanoyl-CoA  (peroxisome)
   Genes: (LOC110301257 [MGP_CAROLIEiJ_G0032794] or LOC110301085 [MGP_CAROLIEiJ_G0032799]) and MGP_CAROLIEiJ_G0022401

12. Acyl Coenzyme A Oxidase, EC 1.3.3.6
   docosanoyl-CoA + O2 → (2E)-docosenoyl-CoA + H2O2  (peroxisome)
   Genes: Acox1 [MGP_CAROLIEiJ_G0017434] or Acox3 [MGP_CAROLIEiJ_G0027149]

13. Enoyl Coenzyme A Hydratase, EC 4.2.1.17
   (2E)-docosenoyl-CoA + H2O → 3-hydroxydocosanoyl-CoA  (peroxisome)
   Genes: (LOC110307920 [MGP_CAROLIEiJ_G0018426] or LOC110308239 [MGP_CAROLIEiJ_G0018427]) and Ehhadh [MGP_CAROLIEiJ_G0020596] and MGP_CAROLIEiJ_G0021183 and Hadha [MGP_CAROLIEiJ_G0027052]

14. 3-Hydroxyacyl Coenzyme A Dehydrogenase, EC 1.1.1.35, 1.1.1.211
   3-hydroxydocosanoyl-CoA + NAD+ → 3-oxodocosanoyl-CoA + H+ + NADH  (peroxisome)
   Genes: (LOC110301257 [MGP_CAROLIEiJ_G0032794] or LOC110301085 [MGP_CAROLIEiJ_G0032799]) and Ehhadh [MGP_CAROLIEiJ_G0020596] and Hsd17b4 [MGP_CAROLIEiJ_G0022266]

15. Acetyl Coenzyme A C-Acyltransferase, EC 2.3.1.16
   3-oxodocosanoyl-CoA + CoA → acetyl-CoA + eicosanoyl-CoA  (peroxisome)
   Genes: (LOC110301257 [MGP_CAROLIEiJ_G0032794] or LOC110301085 [MGP_CAROLIEiJ_G0032799]) and MGP_CAROLIEiJ_G0022401

16. Acyl Coenzyme A Oxidase, EC 1.3.3.6
   eicosanoyl-CoA + O2 → (2E)-eicosenoyl-CoA + H2O2  (peroxisome)
   Genes: Acox1 [MGP_CAROLIEiJ_G0017434] or Acox3 [MGP_CAROLIEiJ_G0027149]

17. Enoyl Coenzyme A Hydratase, EC 4.2.1.17
   (2E)-eicosenoyl-CoA + H2O → 3-hydroxyeicosanoyl-CoA  (peroxisome)
   Genes: (LOC110307920 [MGP_CAROLIEiJ_G0018426] or LOC110308239 [MGP_CAROLIEiJ_G0018427]) and Ehhadh [MGP_CAROLIEiJ_G0020596] and MGP_CAROLIEiJ_G0021183 and Hadha [MGP_CAROLIEiJ_G0027052]

18. 3-Hydroxyacyl Coenzyme A Dehydrogenase, EC 1.1.1.35, 1.1.1.211
   3-hydroxyeicosanoyl-CoA + NAD+ → 3-oxoeicosanoyl-CoA + H+ + NADH  (peroxisome)
   Genes: (LOC110301257 [MGP_CAROLIEiJ_G0032794] or LOC110301085 [MGP_CAROLIEiJ_G0032799]) and Ehhadh [MGP_CAROLIEiJ_G0020596] and Hsd17b4 [MGP_CAROLIEiJ_G0022266]

19. Acetyl Coenzyme A C-Acyltransferase, EC 2.3.1.16
   3-oxoeicosanoyl-CoA + CoA → acetyl-CoA + stearoyl-CoA  (peroxisome)
   Genes: (LOC110301257 [MGP_CAROLIEiJ_G0032794] or LOC110301085 [MGP_CAROLIEiJ_G0032799]) and MGP_CAROLIEiJ_G0022401

20. HMR_3074, EC 1.3.3.6
   O2 + stearoyl-CoA → (2E)-octadecenoyl-CoA + H2O2  (peroxisome)
   Genes: Acox1 [MGP_CAROLIEiJ_G0017434] or Acox3 [MGP_CAROLIEiJ_G0027149]

21. Enoyl Coenzyme A Hydratase, EC 4.2.1.17
   (2E)-octadecenoyl-CoA + H2O → 3-hydroxyoctadecanoyl-CoA  (peroxisome)
   Genes: (LOC110307920 [MGP_CAROLIEiJ_G0018426] or LOC110308239 [MGP_CAROLIEiJ_G0018427]) and Ehhadh [MGP_CAROLIEiJ_G0020596] and MGP_CAROLIEiJ_G0021183 and Hadha [MGP_CAROLIEiJ_G0027052]

22. 3-Hydroxyacyl Coenzyme A Dehydrogenase, EC 1.1.1.35, 1.1.1.211
   3-hydroxyoctadecanoyl-CoA + NAD+ → 3-oxooctadecanoyl-CoA + H+ + NADH  (peroxisome)
   Genes: (LOC110301257 [MGP_CAROLIEiJ_G0032794] or LOC110301085 [MGP_CAROLIEiJ_G0032799]) and Ehhadh [MGP_CAROLIEiJ_G0020596] and Hsd17b4 [MGP_CAROLIEiJ_G0022266]

23. HMR_3077, EC 2.3.1.16
   3-oxooctadecanoyl-CoA + CoA → acetyl-CoA + palmitoyl-CoA  (peroxisome)
   Genes: (LOC110301257 [MGP_CAROLIEiJ_G0032794] or LOC110301085 [MGP_CAROLIEiJ_G0032799]) and MGP_CAROLIEiJ_G0022401

24. HMR_3078, EC 1.3.3.6
   O2 + palmitoyl-CoA → (2E)-hexadecenoyl-CoA + H2O2  (peroxisome)
   Genes: Acox1 [MGP_CAROLIEiJ_G0017434] or Acox3 [MGP_CAROLIEiJ_G0027149]
   Evidence: PMID 17603022, 6240978, 7876265

25. HMR_3079, EC 4.2.1.17
   (2E)-hexadecenoyl-CoA + H2O → (S)-3-hydroxyhexadecanoyl-CoA  (peroxisome)
   Genes: (LOC110307920 [MGP_CAROLIEiJ_G0018426] or LOC110308239 [MGP_CAROLIEiJ_G0018427]) and Ehhadh [MGP_CAROLIEiJ_G0020596] and MGP_CAROLIEiJ_G0021183 and Hadha [MGP_CAROLIEiJ_G0027052]
   Evidence: PMID 8012501, 8188243

26. HMR_3080, EC 1.1.1.35, 1.1.1.211
   (S)-3-hydroxyhexadecanoyl-CoA + NAD+ → 3-oxopalmitoyl-CoA + H+ + NADH  (peroxisome)
   Genes: (LOC110301257 [MGP_CAROLIEiJ_G0032794] or LOC110301085 [MGP_CAROLIEiJ_G0032799]) and Ehhadh [MGP_CAROLIEiJ_G0020596] and Hsd17b4 [MGP_CAROLIEiJ_G0022266]
   Evidence: PMID 10231530, 10329704, 1550553, 1651711, 7150615, 8188243, 8687463, 9553139

27. HMR_3081, EC 2.3.1.16
   3-oxopalmitoyl-CoA + CoA → acetyl-CoA + myristoyl-CoA  (peroxisome)
   Genes: (LOC110301257 [MGP_CAROLIEiJ_G0032794] or LOC110301085 [MGP_CAROLIEiJ_G0032799]) and MGP_CAROLIEiJ_G0022401
   Evidence: PMID 10706581, 1121274, 1679347, 3194209, 6378901, 8241273

28. HMR_3082, EC 1.3.3.6
   myristoyl-CoA + O2 → (2E)-tetradecenoyl-CoA + H2O2  (peroxisome)
   Genes: Acox1 [MGP_CAROLIEiJ_G0017434] or Acox3 [MGP_CAROLIEiJ_G0027149]
   Evidence: PMID 17603022, 6240978, 7876265

29. HMR_3083, EC 4.2.1.17
   (2E)-tetradecenoyl-CoA + H2O → (S)-3-hydroxytetradecanoyl-CoA  (peroxisome)
   Genes: (LOC110307920 [MGP_CAROLIEiJ_G0018426] or LOC110308239 [MGP_CAROLIEiJ_G0018427]) and Ehhadh [MGP_CAROLIEiJ_G0020596] and MGP_CAROLIEiJ_G0021183 and Hadha [MGP_CAROLIEiJ_G0027052]
   Evidence: PMID 8012501, 8188243

30. HMR_3084, EC 1.1.1.35, 1.1.1.211
   (S)-3-hydroxytetradecanoyl-CoA + NAD+ → 3-oxotetradecanoyl-CoA + H+ + NADH  (peroxisome)
   Genes: (LOC110301257 [MGP_CAROLIEiJ_G0032794] or LOC110301085 [MGP_CAROLIEiJ_G0032799]) and Ehhadh [MGP_CAROLIEiJ_G0020596] and Hsd17b4 [MGP_CAROLIEiJ_G0022266]
   Evidence: PMID 10231530, 10329704, 1550553, 1651711, 7150615, 8188243, 8687463, 9553139

31. HMR_3085, EC 2.3.1.16
   3-oxotetradecanoyl-CoA + CoA → acetyl-CoA + lauroyl-CoA  (peroxisome)
   Genes: (LOC110301257 [MGP_CAROLIEiJ_G0032794] or LOC110301085 [MGP_CAROLIEiJ_G0032799]) and MGP_CAROLIEiJ_G0022401
   Evidence: PMID 1121274, 1679347, 3194209, 6378901, 8241273

32. HMR_3086, EC 1.3.3.6
   lauroyl-CoA + O2 → (2E)-dodecenoyl-CoA + H2O2  (peroxisome)
   Genes: Acox1 [MGP_CAROLIEiJ_G0017434] or Acox3 [MGP_CAROLIEiJ_G0027149]
   Evidence: PMID 17603022, 6240978, 7876265

33. HMR_3087, EC 4.2.1.17
   (2E)-dodecenoyl-CoA + H2O → (S)-3-hydroxydodecanoyl-CoA  (peroxisome)
   Genes: (LOC110307920 [MGP_CAROLIEiJ_G0018426] or LOC110308239 [MGP_CAROLIEiJ_G0018427]) and Ehhadh [MGP_CAROLIEiJ_G0020596] and MGP_CAROLIEiJ_G0021183 and Hadha [MGP_CAROLIEiJ_G0027052]
   Evidence: PMID 8012501, 8188243

34. HMR_3088, EC 1.1.1.35, 1.1.1.211
   (S)-3-hydroxydodecanoyl-CoA + NAD+ → 3-oxododecanoyl-CoA + H+ + NADH  (peroxisome)
   Genes: (LOC110301257 [MGP_CAROLIEiJ_G0032794] or LOC110301085 [MGP_CAROLIEiJ_G0032799]) and Ehhadh [MGP_CAROLIEiJ_G0020596] and Hsd17b4 [MGP_CAROLIEiJ_G0022266]
   Evidence: PMID 10231530, 10329704, 1550553, 1651711, 7150615, 8188243, 8687463, 9553139

35. HMR_3089, EC 2.3.1.16
   3-oxododecanoyl-CoA + CoA → acetyl-CoA + decanoyl-CoA  (peroxisome)
   Genes: (LOC110301257 [MGP_CAROLIEiJ_G0032794] or LOC110301085 [MGP_CAROLIEiJ_G0032799]) and MGP_CAROLIEiJ_G0022401
   Evidence: PMID 1121274, 1679347, 3194209, 6378901, 8241273

36. HMR_3090, EC 1.3.3.6
   decanoyl-CoA + O2 → (2E)-decenoyl-CoA + H2O2  (peroxisome)
   Genes: Acox1 [MGP_CAROLIEiJ_G0017434] or Acox3 [MGP_CAROLIEiJ_G0027149]
   Evidence: PMID 17603022, 6240978, 7876265

37. HMR_3091, EC 4.2.1.17
   (2E)-decenoyl-CoA + H2O → (S)-hydroxydecanoyl-CoA  (peroxisome)
   Genes: (LOC110307920 [MGP_CAROLIEiJ_G0018426] or LOC110308239 [MGP_CAROLIEiJ_G0018427]) and Ehhadh [MGP_CAROLIEiJ_G0020596] and MGP_CAROLIEiJ_G0021183 and Hadha [MGP_CAROLIEiJ_G0027052]
   Evidence: PMID 8012501, 8188243

38. HMR_3092, EC 1.1.1.35, 1.1.1.211
   (S)-hydroxydecanoyl-CoA + NAD+ → 3-oxodecanoyl-CoA + H+ + NADH  (peroxisome)
   Genes: (LOC110301257 [MGP_CAROLIEiJ_G0032794] or LOC110301085 [MGP_CAROLIEiJ_G0032799]) and Ehhadh [MGP_CAROLIEiJ_G0020596] and Hsd17b4 [MGP_CAROLIEiJ_G0022266]
   Evidence: PMID 10231530, 10329704, 1550553, 1651711, 7150615, 8188243, 8687463, 9553139

39. HMR_3093, EC 2.3.1.16
   3-oxodecanoyl-CoA + CoA → acetyl-CoA + octanoyl-CoA  (peroxisome)
   Genes: (LOC110301257 [MGP_CAROLIEiJ_G0032794] or LOC110301085 [MGP_CAROLIEiJ_G0032799]) and MGP_CAROLIEiJ_G0022401
   Evidence: PMID 1121274, 1679347, 3194209, 6378901, 8241273

40. Acyl Coenzyme A Oxidase, EC 1.3.3.6
   O2 + octanoyl-CoA → (2E)-octenoyl-CoA + H2O2  (peroxisome)
   Genes: Acox1 [MGP_CAROLIEiJ_G0017434] or Acox3 [MGP_CAROLIEiJ_G0027149]
   Evidence: PMID 13295225, 3597357

41. Enoyl Coenzyme A Hydratase, EC 4.2.1.17
   (2E)-octenoyl-CoA + H2O → (S)-hydroxyoctanoyl-CoA  (peroxisome)
   Genes: (LOC110307920 [MGP_CAROLIEiJ_G0018426] or LOC110308239 [MGP_CAROLIEiJ_G0018427]) and Ehhadh [MGP_CAROLIEiJ_G0020596] and MGP_CAROLIEiJ_G0021183 and Hadha [MGP_CAROLIEiJ_G0027052]
   Evidence: PMID 8012501, 8188243, 13295248

42. 3-Hydroxyacyl Coenzyme A Dehydrogenase, EC 1.1.1.35, 1.1.1.211
   (S)-hydroxyoctanoyl-CoA + NAD+ → 3-oxooctanoyl-CoA + H+ + NADH  (peroxisome)
   Genes: (LOC110301257 [MGP_CAROLIEiJ_G0032794] or LOC110301085 [MGP_CAROLIEiJ_G0032799]) and Ehhadh [MGP_CAROLIEiJ_G0020596] and Hsd17b4 [MGP_CAROLIEiJ_G0022266]
   Evidence: PMID 10231530, 10329704, 1550553, 1651711, 7150615, 8188243, 8687463, 9553139

43. Acetyl Coenzyme A C-Acyltransferase, EC 2.3.1.16
   3-oxooctanoyl-CoA + CoA → acetyl-CoA + hexanoyl-CoA  (peroxisome)
   Genes: (LOC110301257 [MGP_CAROLIEiJ_G0032794] or LOC110301085 [MGP_CAROLIEiJ_G0032799]) and MGP_CAROLIEiJ_G0022401
   Evidence: PMID 1121274, 1679347, 3194209, 6378901, 8241273, 1550553

44. Acyl Coenzyme A Oxidase, EC 1.3.3.6
   hexanoyl-CoA + O2 → (2E)-hexenoyl-CoA + H2O2  (peroxisome)
   Genes: Acox1 [MGP_CAROLIEiJ_G0017434] or Acox3 [MGP_CAROLIEiJ_G0027149]
   Evidence: PMID 13295225, 3597357

45. Enoyl Coenzyme A Hydratase, EC 4.2.1.17
   (2E)-hexenoyl-CoA + H2O → (S)-hydroxyhexanoyl-CoA  (peroxisome)
   Genes: (LOC110307920 [MGP_CAROLIEiJ_G0018426] or LOC110308239 [MGP_CAROLIEiJ_G0018427]) and Ehhadh [MGP_CAROLIEiJ_G0020596] and MGP_CAROLIEiJ_G0021183 and Hadha [MGP_CAROLIEiJ_G0027052]
   Evidence: PMID 8012501, 8188243

46. 3-Hydroxyacyl Coenzyme A Dehydrogenase, EC 1.1.1.35, 1.1.1.211
   (S)-hydroxyhexanoyl-CoA + NAD+ → 3-oxohexanoyl-CoA + H+ + NADH  (peroxisome)
   Genes: (LOC110301257 [MGP_CAROLIEiJ_G0032794] or LOC110301085 [MGP_CAROLIEiJ_G0032799]) and Ehhadh [MGP_CAROLIEiJ_G0020596] and Hsd17b4 [MGP_CAROLIEiJ_G0022266]
   Evidence: PMID 10231530, 10329704, 1550553, 1651711, 7150615, 8188243, 8687463, 9553139

47. Acetyl Coenzyme A C-Acyltransferase, EC 2.3.1.16
   3-oxohexanoyl-CoA + CoA → acetyl-CoA + butyryl-CoA  (peroxisome)
   Genes: (LOC110301257 [MGP_CAROLIEiJ_G0032794] or LOC110301085 [MGP_CAROLIEiJ_G0032799]) and MGP_CAROLIEiJ_G0022401
   Evidence: PMID 10806397, 1121274, 1679347, 1735445, 1979337, 2048733, 3194209, 6378901, 8241273, 1550553

48. Acyl Coenzyme A Oxidase, EC 1.3.3.6
   butyryl-CoA + O2 → crotonyl-CoA + H2O2  (peroxisome)
   Genes: Acox1 [MGP_CAROLIEiJ_G0017434] or Acox3 [MGP_CAROLIEiJ_G0027149]
   Evidence: PMID 13295225, 3597357

49. HMR_3103, EC 4.2.1.17
   crotonyl-CoA + H2O → (S)-3-hydroxybutyryl-CoA  (peroxisome)
   Genes: (LOC110307920 [MGP_CAROLIEiJ_G0018426] or LOC110308239 [MGP_CAROLIEiJ_G0018427]) and Ehhadh [MGP_CAROLIEiJ_G0020596] and MGP_CAROLIEiJ_G0021183 and Hadha [MGP_CAROLIEiJ_G0027052]
   Evidence: PMID 1735445, 8012501, 8188243, 13295248

50. HMR_3104, EC 1.1.1.35, 1.1.1.211
   (S)-3-hydroxybutyryl-CoA + NAD+ → acetoacetyl-CoA + H+ + NADH  (peroxisome)
   Genes: (LOC110301257 [MGP_CAROLIEiJ_G0032794] or LOC110301085 [MGP_CAROLIEiJ_G0032799]) and Ehhadh [MGP_CAROLIEiJ_G0020596] and Hsd17b4 [MGP_CAROLIEiJ_G0022266]
   Evidence: PMID 10231530, 10329704, 1651711, 1735445, 6773478, 7150615, 8188243, 8687463, 9553139

Subsystem: Beta oxidation of even-chain fatty acids (peroxisomal)